D-glycero-D-manno-heptose 7-phosphate biosynthesis in Marinospirillum celere

Class: Carbohydrate biosynthesis. Proteins placed by automatic annotation (unreviewed entries).

Sub-pathway: D-glycero-alpha-D-manno-heptose 7-phosphate and D-glycero-beta-D-manno-heptose 7-phosphate from sedoheptulose 7-phosphate
Step 1 of 1: D-sedoheptulose-7-phosphate isomerase (EC 5.3.1.28). Genes: gmhA (SAMN05660443_1287, A0A1I1FY20)
  2 D-sedoheptulose 7-phosphate = D-glycero-alpha-D-manno-heptose 7-phosphate + D-glycero-beta-D-manno-heptose 7-phosphate [RHEA:27489]
